Organism: Lachnoanaerobaculum orale. Proteins placed by automatic annotation (unreviewed entries).

Member: D-alanine--D-alanine ligase (EC 6.3.2.4). Genes: ddl (EHW90_00700, A0A3P3Q3I5)
  2 D-alanine + ATP = D-alanyl-D-alanine + ADP + phosphate + H(+) [RHEA:11224]
Member: UDP-N-acetylmuramate dehydrogenase (EC 1.3.1.98). Genes: murB (EHW90_10215, A0A3P3Q0U5)
  UDP-N-acetyl-alpha-D-muramate + NADP(+) = UDP-N-acetyl-3-O-(1-carboxyvinyl)-alpha-D-glucosamine + NADPH + H(+) [RHEA:12248]
Member: glutamate racemase (EC 5.1.1.3). Genes: murI (EHW90_00705, A0A3P3Q5E1)
  L-glutamate = D-glutamate [RHEA:12813]
Member: UDP-N-acetylmuramoyl-L-alanine--D-glutamate ligase (EC 6.3.2.9). Genes: murD (EHW90_03595, A0A3P3Q4P5)
  UDP-N-acetyl-alpha-D-muramoyl-L-alanine + D-glutamate + ATP = UDP-N-acetyl-alpha-D-muramoyl-L-alanyl-D-glutamate + ADP + phosphate + H(+) [RHEA:16429]
Member: UDP-N-acetylglucosamine 1-carboxyvinyltransferase (EC 2.5.1.7). Genes: murA (EHW90_03245, A0A3P3Q476)
  phosphoenolpyruvate + UDP-N-acetyl-alpha-D-glucosamine = UDP-N-acetyl-3-O-(1-carboxyvinyl)-alpha-D-glucosamine + phosphate [RHEA:18681]
Member: UDP-N-acetylmuramate--L-alanine ligase (EC 6.3.2.8). Genes: murC (EHW90_09095, A0A3P3Q9V2)
  UDP-N-acetyl-alpha-D-muramate + L-alanine + ATP = UDP-N-acetyl-alpha-D-muramoyl-L-alanine + ADP + phosphate + H(+) [RHEA:23372]
Member: peptidoglycan glycosyltransferase (EC 2.4.99.28). Genes: EHW90_09555 (A0A3P3Q7M4)
  [GlcNAc-(1->4)-Mur2Ac(oyl-L-Ala-gamma-D-Glu-L-Lys-D-Ala-D-Ala)](n)-di-trans,octa-cis-undecaprenyl diphosphate + beta-D-GlcNAc-(1->4)-Mur2Ac(oyl-L-Ala-gamma-D-Glu-L-Lys-D-Ala-D-Ala)-di-trans,octa-cis-undecaprenyl diphosphate = [GlcNAc-(1->4)-Mur2Ac(oyl-L-Ala-gamma-D-Glu-L-Lys-D-Ala-D-Ala)](n+1)-di-trans,octa-cis-undecaprenyl diphosphate + di-trans,octa-cis-undecaprenyl diphosphate + H(+) [RHEA:23708]
Member: UDP-N-acetylmuramoyl-tripeptide--D-alanyl-D-alanine ligase (EC 6.3.2.10). Genes: murF (EHW90_08330, A0A3P3Q996)
  D-alanyl-D-alanine + UDP-N-acetyl-alpha-D-muramoyl-L-alanyl-gamma-D-glutamyl-meso-2,6-diaminopimelate + ATP = UDP-N-acetyl-alpha-D-muramoyl-L-alanyl-gamma-D-glutamyl-meso-2,6-diaminopimeloyl-D-alanyl-D-alanine + ADP + phosphate + H(+) [RHEA:28374]
Member: phospho-N-acetylmuramoyl-pentapeptide-transferase (EC 2.7.8.13). Genes: mraY (EHW90_03590, A0A3P3Q4Y1)
  UDP-N-acetyl-alpha-D-muramoyl-L-alanyl-gamma-D-glutamyl-meso-2,6-diaminopimeloyl-D-alanyl-D-alanine + di-trans,octa-cis-undecaprenyl phosphate = di-trans,octa-cis-undecaprenyl diphospho-N-acetyl-alpha-D-muramoyl-L-alanyl-D-glutamyl-meso-2,6-diaminopimeloyl-D-alanyl-D-alanine + UMP [RHEA:28386]
Member: undecaprenyldiphospho-muramoylpentapeptide beta-N-acetylglucosaminyltransferase (EC 2.4.1.227). Genes: murG (EHW90_10830, A0A3P3Q1P0)
  di-trans,octa-cis-undecaprenyl diphospho-N-acetyl-alpha-D-muramoyl-L-alanyl-D-glutamyl-meso-2,6-diaminopimeloyl-D-alanyl-D-alanine + UDP-N-acetyl-alpha-D-glucosamine = di-trans,octa-cis-undecaprenyl diphospho-[N-acetyl-alpha-D-glucosaminyl-(1->4)]-N-acetyl-alpha-D-muramoyl-L-alanyl-D-glutamyl-meso-2,6-diaminopimeloyl-D-alanyl-D-alanine + UDP + H(+) [RHEA:31227]
Other members. Genes: EHW90_11205 (A0A3P3PZQ0), EHW90_03180 (A0A3P3Q498), EHW90_07860 (A0A3P3Q6N6), murE (EHW90_08335, A0A3P3Q7A0), EHW90_08995 (A0A3P3Q7G2)

Pathway: peptidoglycan biosynthesis (cell wall biogenesis) in Lachnoanaerobaculum orale.
